Prephenate biosynthesis in Nitrogeniibacter mangrovi

Class: Metabolic intermediate biosynthesis. Proteins placed by automatic annotation (unreviewed entries).

Sub-pathway: prephenate from chorismate
Step 1 of 1: chorismate mutase (EC 5.4.99.5); prephenate dehydratase (EC 4.2.1.51). Genes: pheA (G3580_06835, A0A6C1B1E0)
  chorismate = prephenate [RHEA:13897]
  prephenate + H(+) = 3-phenylpyruvate + CO2 + H2O [RHEA:21648]
